A KEGG organism pathway
Organism: Sphingorhabdus sp. YGSMI21 (Prokaryotes > Bacteria > Alphaproteobacteria > Sphingorhabdus)
Genes are placed on KEGG's reference pathway by orthology. The organism may not use every step.

Reaction sequence 1
1. L-Glutamate => N-Acetyl-L-glutamate. Acetyl-CoA + L-Glutamate <=> CoA + N-Acetyl-L-glutamate (R00259, EC 2.3.1.1). Catalysed by glutamate N-acetyltransferase / amino-acid N-acetyltransferase: CHN51_16595.
2. N-Acetyl-L-glutamate => N-Acetyl-L-glutamate 5-phosphate. ATP + N-Acetyl-L-glutamate <=> ADP + N-Acetyl-L-glutamate 5-phosphate (R02649, EC 2.7.2.8). Catalysed by acetylglutamate kinase: argB (CHN51_01960).
3. N-Acetyl-L-glutamate 5-phosphate => N-Acetyl-L-glutamate 5-semialdehyde. N-Acetyl-L-glutamate 5-semialdehyde + Orthophosphate + NADP+ <=> N-Acetyl-L-glutamate 5-phosphate + NADPH + H+ (R03443, EC 1.2.1.38). Catalysed by N-acetyl-gamma-glutamyl-phosphate reductase: argC (CHN51_09745).
4. N-Acetyl-L-glutamate 5-semialdehyde => N-Acetylornithine. N-Acetylornithine + 2-Oxoglutarate <=> N-Acetyl-L-glutamate 5-semialdehyde + L-Glutamate (R02283, EC 2.6.1.11). Catalysed by acetylornithine/N-succinyldiaminopimelate aminotransferase: CHN51_14770.
5. N-Acetylornithine => L-Ornithine. N-Acetylornithine + H2O <=> Acetate + L-Ornithine (R00669, EC 3.5.1.16). Catalysed by acetylornithine deacetylase: argE (CHN51_07700). Alternatively: N-Acetylornithine + L-Glutamate <=> L-Ornithine + N-Acetyl-L-glutamate (R02282, EC 2.3.1.35). Catalysed by glutamate N-acetyltransferase / amino-acid N-acetyltransferase: CHN51_16595.

Reaction sequence 2
1. Carbamoyl phosphate + L-Ornithine => L-Citrulline. Carbamoyl phosphate + L-Ornithine <=> Orthophosphate + L-Citrulline (R01398, EC 2.1.3.3). Catalysed by ornithine carbamoyltransferase: argF (CHN51_14775).
2. L-Citrulline + L-Aspartate => N-(L-Arginino)succinate. ATP + L-Citrulline + L-Aspartate <=> AMP + Diphosphate + N-(L-Arginino)succinate (R01954, EC 6.3.4.5). Catalysed by argininosuccinate synthase: CHN51_13930.
3. N-(L-Arginino)succinate => L-Arginine + Fumarate. N-(L-Arginino)succinate <=> Fumarate + L-Arginine (R01086, EC 4.3.2.1). Catalysed by argininosuccinate lyase: argH (CHN51_08460).

Reaction sequence 3 (genes listed for only part of it)
1. Ammonia => L-Glutamine. ATP + L-Glutamate + Ammonia <=> ADP + Orthophosphate + L-Glutamine (R00253, EC 6.3.1.2). Catalysed by glutamine synthetase: glnA (CHN51_01660).
2. L-Glutamine => Carbamoyl phosphate. 2 ATP + L-Glutamine + HCO3- + H2O <=> 2 ADP + Orthophosphate + L-Glutamate + Carbamoyl phosphate (R00575, EC 6.3.5.5). Catalysed by carbamoyl-phosphate synthase large subunit: CHN51_16450; carbamoyl-phosphate synthase small subunit: CHN51_16470.
3. Carbamoyl phosphate => L-Citrulline. Reaction R01398 (argF), as in step 1 of reaction sequence 2.
4. L-Citrulline => N-(L-Arginino)succinate. Reaction R01954 (CHN51_13930), as in step 2 of reaction sequence 2.
5. N-(L-Arginino)succinate => L-Arginine. Reaction R01086 (argH), as in step 3 of reaction sequence 2.
6. L-Arginine => CO2 + Ammonia. Reaction R13308. No gene is listed for this step.

Further reactions
  N-Acetyl-L-citrulline => L-Citrulline. N-Acetyl-L-citrulline + H2O <=> Acetate + L-Citrulline (R09107, EC 3.5.1.16). Catalysed by acetylornithine deacetylase: argE.
  L-Glutamate <=> Ammonia. L-Glutamate + NAD+ + H2O <=> 2-Oxoglutarate + Ammonia + NADH + H+ (R00243, EC 1.4.1.2). Catalysed by glutamate dehydrogenase: CHN51_04180.
  L-Glutamate <=> Ammonia. L-Glutamate + NADP+ + H2O <=> 2-Oxoglutarate + Ammonia + NADPH + H+ (R00248, EC 1.4.1.4). Catalysed by glutamate dehydrogenase (NADP+): CHN51_01075.
  L-Glutamine => Ammonia. L-Glutamine + H2O <=> L-Glutamate + Ammonia (R00256, EC 3.5.1.2, 6.3.5.5). Catalysed by glutaminase: CHN51_09840; carbamoyl-phosphate synthase large subunit: CHN51_16450; carbamoyl-phosphate synthase small subunit: CHN51_16470; phosphoribosylformylglycinamidine synthase subunit PurQ / glutaminase: CHN51_08835.
  Urea <=> Urea-1-carboxylate. ATP + Urea + HCO3- <=> ADP + Orthophosphate + Urea-1-carboxylate (R00774, EC 6.3.4.6). Catalysed by urea/guanidine carboxylase: uca (CHN51_14495).
  Urea-1-carboxylate => CO2. Urea-1-carboxylate + H2O <=> 2 CO2 + 2 Ammonia (R00005, EC 3.5.1.54). Catalysed by allophanate hydrolase: atzF (CHN51_14500).
  2-Oxoglutarate => L-Glutamate. L-Aspartate + 2-Oxoglutarate <=> Oxaloacetate + L-Glutamate (R00355, EC 2.6.1.1). Catalysed by aspartate aminotransferase: CHN51_10395.

Compounds on the reference map, across all species
CO2; Ammonia; L-Glutamate; 2-Oxoglutarate; L-Aspartate; L-Arginine; L-Glutamine; L-Ornithine; Urea; Fumarate; Carbamoyl phosphate; L-Citrulline; N-Acetylornithine; N-Acetyl-L-glutamate; Urea-1-carboxylate; N-Acetyl-L-glutamate 5-semialdehyde; N-(L-Arginino)succinate; N-Acetyl-L-glutamate 5-phosphate; N-Acetyl-L-citrulline; LysW-L-glutamate; LysW-L-glutamyl 5-phosphate; LysW-L-glutamate 5-semialdehyde; LysW-L-ornithine

Name of this pathway: Arginine biosynthesis - Sphingorhabdus sp. YGSMI21
KEGG pathway sphy00220
Class: Metabolism > Amino acid metabolism

Modules complete in this genome
  Ornithine biosynthesis, glutamate => ornithine (M00028)
  Arginine biosynthesis, ornithine => arginine (M00844)

Related pathways
  Citrate cycle (TCA cycle); Pyrimidine metabolism; Alanine, aspartate and glutamate metabolism; Arginine and proline metabolism; D-Amino acid metabolism; Nitrogen metabolism
